L-methionine biosynthesis via de novo pathway in Orientia tsutsugamushi str. Gilliam

Class: Amino-acid biosynthesis. Proteins placed by automatic annotation (unreviewed entries).

Sub-pathway: L-homoserine from L-aspartate
Step 1 of 3: aspartate kinase (EC 2.7.2.4). Genes: GILLIAM_01906 (A0A2U3R8S5)
  L-aspartate + ATP = 4-phospho-L-aspartate + ADP [RHEA:23776]
Step 2 of 3: aspartate-semialdehyde dehydrogenase (EC 1.2.1.11). Genes: asd (GILLIAM_00128, A0A2U3QP11)
  L-aspartate 4-semialdehyde + phosphate + NADP(+) = 4-phospho-L-aspartate + NADPH + H(+) [RHEA:24284]
